Organism: Shinella fusca. Proteins placed by automatic annotation (unreviewed entries).

Sub-pathway: sulfite from sulfate
Step 1 of 3: sulfate adenylyltransferase (EC 2.7.7.4). Genes: cysD (HNQ66_004587, A0A7W7YZD0)
  sulfate + ATP + H(+) = adenosine 5'-phosphosulfate + diphosphate [RHEA:18133]
Step 1 of 3: sulfate adenylyltransferase (EC 2.7.7.4); adenylyl-sulfate kinase (EC 2.7.1.25). Genes: cysN (HNQ66_004588, A0A7W7YZD8)
  sulfate + ATP + H(+) = adenosine 5'-phosphosulfate + diphosphate [RHEA:18133]
  adenosine 5'-phosphosulfate + ATP = 3'-phosphoadenylyl sulfate + ADP + H(+) [RHEA:24152]

Sub-pathway: hydrogen sulfide from sulfite (NADPH route)
Step 1 of 1: assimilatory sulfite reductase (NADPH) (EC 1.8.1.2). Genes: HNQ66_000636 (A0A7W8DT34), cysI (HNQ66_000635, A0A7W8DT81)
  hydrogen sulfide + 3 NADP(+) + 3 H2O = sulfite + 3 NADPH + 4 H(+) [RHEA:13801]

Pathway: hydrogen sulfide biosynthesis (sulfur metabolism) in Shinella fusca.
